Pathway: Peptidoglycan biosynthesis - Thermomonas sp. HDW16
KEGG pathway theh00550
Organism: Thermomonas sp. HDW16 (Prokaryotes > Bacteria > other Gammaproteobacteria > Thermomonas)
Derived from the reference map by orthology, which does not show that the pathway is active here.
Class: Metabolism > Glycan biosynthesis and metabolism

Reactions
  UDP-N-acetyl-alpha-D-glucosamine => UDP-N-acetyl-3-(1-carboxyvinyl)-D-glucosamine. Phosphoenolpyruvate + UDP-N-acetyl-alpha-D-glucosamine <=> UDP-N-acetyl-3-(1-carboxyvinyl)-D-glucosamine + Orthophosphate (R00660, EC 2.5.1.7). Catalysed by UDP-N-acetylglucosamine 1-carboxyvinyltransferase: murA (G7079_04405).
  UDP-N-acetyl-3-(1-carboxyvinyl)-D-glucosamine => UDP-N-acetylmuramate. UDP-N-acetylmuramate + NAD+ <=> UDP-N-acetyl-3-(1-carboxyvinyl)-D-glucosamine + NADH + H+ (R03191, EC 1.3.1.98). Catalysed by UDP-N-acetylmuramate dehydrogenase: murB (G7079_09555).
  UDP-N-acetylmuramate => UDP-N-acetylmuramoyl-L-alanine. ATP + UDP-N-acetylmuramate + L-Alanine <=> ADP + Orthophosphate + UDP-N-acetylmuramoyl-L-alanine (R03193, EC 6.3.2.8). Catalysed by UDP-N-acetylmuramate--alanine ligase: G7079_12255.
  UDP-N-acetylmuramoyl-L-alanyl-gamma-D-glutamyl-L-lysine + D-Alanyl-D-alanine => UDPMurNAc(oyl-L-Ala-D-gamma-Glu-L-Lys-D-Ala-D-Ala). ATP + UDP-N-acetylmuramoyl-L-alanyl-gamma-D-glutamyl-L-lysine + D-Alanyl-D-alanine <=> ADP + Orthophosphate + UDPMurNAc(oyl-L-Ala-D-gamma-Glu-L-Lys-D-Ala-D-Ala) (R04573, EC 6.3.2.10). Catalysed by UDP-N-acetylmuramoyl-tripeptide--D-alanyl-D-alanine ligase: G7079_12275.
  UDPMurNAc(oyl-L-Ala-D-gamma-Glu-L-Lys-D-Ala-D-Ala) + di-trans,poly-cis-Undecaprenyl phosphate => MurAc(oyl-L-Ala-D-gamma-Glu-L-Lys-D-Ala-D-Ala)-diphospho-undecaprenol. UDPMurNAc(oyl-L-Ala-D-gamma-Glu-L-Lys-D-Ala-D-Ala) + di-trans,poly-cis-Undecaprenyl phosphate <=> UMP + MurAc(oyl-L-Ala-D-gamma-Glu-L-Lys-D-Ala-D-Ala)-diphospho-undecaprenol (R05629, EC 2.7.8.13). Catalysed by phospho-N-acetylmuramoyl-pentapeptide-transferase: G7079_12270.
  MurAc(oyl-L-Ala-D-gamma-Glu-L-Lys-D-Ala-D-Ala)-diphospho-undecaprenol => Undecaprenyl-diphospho-N-acetylmuramoyl-(N-acetylglucosamine)-L-alanyl-gamma-D-glutamyl-L-lysyl-D-alanyl-D-alanine. MurAc(oyl-L-Ala-D-gamma-Glu-L-Lys-D-Ala-D-Ala)-diphospho-undecaprenol + UDP-N-acetyl-alpha-D-glucosamine <=> Undecaprenyl-diphospho-N-acetylmuramoyl-(N-acetylglucosamine)-L-alanyl-gamma-D-glutamyl-L-lysyl-D-alanyl-D-alanine + UDP (R05662, EC 2.4.1.227). Catalysed by UDP-N-acetylglucosamine--N-acetylmuramyl-(pentapeptide) pyrophosphoryl-undecaprenol N-acetylglucosamine transferase: murG (G7079_12260).
  UDP-N-acetylmuramoyl-L-alanyl-D-glutamate => UDP-N-acetylmuramoyl-L-alanyl-gamma-D-glutamyl-meso-2,6-diaminopimelate. ATP + UDP-N-acetylmuramoyl-L-alanyl-D-glutamate + meso-2,6-Diaminoheptanedioate <=> ADP + Orthophosphate + UDP-N-acetylmuramoyl-L-alanyl-gamma-D-glutamyl-meso-2,6-diaminopimelate (R02788, EC 6.3.2.13). Catalysed by UDP-N-acetylmuramoyl-L-alanyl-D-glutamate--2,6-diaminopimelate ligase: G7079_12280.
  UDP-N-acetylmuramoyl-L-alanyl-gamma-D-glutamyl-meso-2,6-diaminopimelate + D-Alanyl-D-alanine => UDP-N-acetylmuramoyl-L-alanyl-D-glutamyl-6-carboxy-L-lysyl-D-alanyl-D-alanine. ATP + UDP-N-acetylmuramoyl-L-alanyl-gamma-D-glutamyl-meso-2,6-diaminopimelate + D-Alanyl-D-alanine <=> ADP + Orthophosphate + UDP-N-acetylmuramoyl-L-alanyl-D-glutamyl-6-carboxy-L-lysyl-D-alanyl-D-alanine (R04617, EC 6.3.2.10). Catalysed by UDP-N-acetylmuramoyl-tripeptide--D-alanyl-D-alanine ligase: G7079_12275.
  UDP-N-acetylmuramoyl-L-alanyl-D-glutamyl-6-carboxy-L-lysyl-D-alanyl-D-alanine + di-trans,poly-cis-Undecaprenyl phosphate => Undecaprenyl-diphospho-N-acetylmuramoyl-L-alanyl-D-glutamyl-meso-2,6-diaminopimeloyl-D-alanyl-D-alanine. UDP-N-acetylmuramoyl-L-alanyl-D-glutamyl-6-carboxy-L-lysyl-D-alanyl-D-alanine + di-trans,poly-cis-Undecaprenyl phosphate <=> UMP + Undecaprenyl-diphospho-N-acetylmuramoyl-L-alanyl-D-glutamyl-meso-2,6-diaminopimeloyl-D-alanyl-D-alanine (R05630, EC 2.7.8.13). Catalysed by phospho-N-acetylmuramoyl-pentapeptide-transferase: G7079_12270.
  Undecaprenyl-diphospho-N-acetylmuramoyl-L-alanyl-D-glutamyl-meso-2,6-diaminopimeloyl-D-alanyl-D-alanine => Undecaprenyl-diphospho-N-acetylmuramoyl-(N-acetylglucosamine)-L-alanyl-D-glutamyl-meso-2,6-diaminopimeloyl-D-alanyl-D-alanine. Undecaprenyl-diphospho-N-acetylmuramoyl-L-alanyl-D-glutamyl-meso-2,6-diaminopimeloyl-D-alanyl-D-alanine + UDP-N-acetyl-alpha-D-glucosamine <=> Undecaprenyl-diphospho-N-acetylmuramoyl-(N-acetylglucosamine)-L-alanyl-D-glutamyl-meso-2,6-diaminopimeloyl-D-alanyl-D-alanine + UDP (R05032, EC 2.4.1.227). Catalysed by UDP-N-acetylglucosamine--N-acetylmuramyl-(pentapeptide) pyrophosphoryl-undecaprenol N-acetylglucosamine transferase: murG.
  UDP-N-acetylmuramoyl-L-alanine => UDP-N-acetyl-alpha-D-muramoyl-L-alanyl-L-glutamate. ATP + UDP-N-acetylmuramoyl-L-alanine + L-Glutamate <=> ADP + Orthophosphate + UDP-N-acetyl-alpha-D-muramoyl-L-alanyl-L-glutamate (R12272, EC 6.3.2.53). Catalysed by UDP-N-acetylmuramoyl-L-alanine---L-glutamate ligase: G7079_04620.
  UDP-N-acetyl-alpha-D-muramoyl-L-alanyl-L-glutamate => UDP-N-acetylmuramoyl-L-alanyl-D-glutamate. ATP + UDP-N-acetyl-alpha-D-muramoyl-L-alanyl-L-glutamate + H2O <=> AMP + Diphosphate + UDP-N-acetylmuramoyl-L-alanyl-D-glutamate (R12271, EC 5.1.1.23). Catalysed by UDP-N-acetyl-alpha-D-muramoyl-L-alanyl-L-glutamate epimerase: G7079_04615.
  UDP-N-acetyl-3-(1-carboxyvinyl)-D-glucosamine => UDP-N-acetylmuramate. UDP-N-acetylmuramate + NADP+ <=> UDP-N-acetyl-3-(1-carboxyvinyl)-D-glucosamine + NADPH + H+ (R03192, EC 1.3.1.98). Catalysed by UDP-N-acetylmuramate dehydrogenase: murB.
  D-Alanine <=> D-Alanyl-D-alanine. ATP + 2 D-Alanine <=> ADP + Orthophosphate + D-Alanyl-D-alanine (R01150, EC 6.3.2.4). Catalysed by D-alanine-D-alanine ligase: G7079_12250.
  trans,trans-Farnesyl diphosphate => di-trans,poly-cis-Undecaprenyl diphosphate. trans,trans-Farnesyl diphosphate + 8 Isopentenyl diphosphate <=> di-trans,poly-cis-Undecaprenyl diphosphate + 8 Diphosphate (R06447, EC 2.5.1.31). Catalysed by undecaprenyl diphosphate synthase: uppS (G7079_05680).
  di-trans,poly-cis-Undecaprenyl diphosphate => di-trans,poly-cis-Undecaprenyl phosphate. di-trans,poly-cis-Undecaprenyl diphosphate + H2O <=> di-trans,poly-cis-Undecaprenyl phosphate + Orthophosphate (R05627, EC 3.6.1.27). Catalysed by undecaprenyl-diphosphatase: G7079_00840; undecaprenyl-diphosphatase: G7079_10085.

Other genes on the map
  mtgA (G7079_04170): monofunctional biosynthetic peptidoglycan transglycosylase [K03814; EC 2.4.99.28]
  G7079_03680: penicillin-binding protein 1A [K05366; EC 2.4.99.28, 3.4.16.4]
  mrcB (G7079_11860): penicillin-binding protein 1B [K05365; EC 2.4.99.28, 3.4.16.4]
  mrdA (G7079_00055): penicillin-binding protein 2 [K05515; EC 3.4.16.4]
  G7079_12285: penicillin-binding protein 2 [K03587; EC 3.4.16.4]
  G7079_00035: D-alanyl-D-alanine carboxypeptidase [K07258; EC 3.4.16.4]
  G7079_04660: D-alanyl-D-alanine carboxypeptidase family protein [K07260; EC 3.4.17.14]
